Archaeal ribosomal proteins in Syntrophothermus lipocalidus DSM 12680

Genome GCF_000092405.1 (Clostridia); 2 of 33 orthologous groups present.

- Rpl7Ae, Ribosomal protein L7Ae (RNA K-turn-binding protein) (COG1358): SLIP_RS04945 (WP_013175183.1, 115 aa), SLIP_RS11110 (WP_013176386.1, 82 aa)
- RPL14A, Ribosomal protein L14E/L6E/L27E (COG2163): SLIP_RS10965 (WP_013176357.1, 100 aa)
Not found in this genome: RPP1A (COG2058), RPL13 (COG4352), RPL15A (COG1632), RPL18A (COG1727), RPL19A (COG2147), RPL20A (COG2157), RPL21A (COG2139), RPL24A (COG2075), RPL30E (COG1911), RPL31A (COG2097), Rpl32e (COG1717), RPL34A (COG2174), Rpl35A (COG2451), RPL43A (COG1997), RPL37A (COG2126), RPL39 (COG2167), RPL40A (COG1552), RPL42A (COG1631), RPS3A (COG1890), RPS4A (COG1471), RPS6A (COG2125), RPS8A (COG2007), RPS17A (COG1383), RPS19A (COG2238), RPS24A (COG2004), RPS25 (COG4901), RPS26B (COG4830), RPS27ae (COG1998), RPS27A (COG2051), RPS28A (COG2053), RPS30 (COG4919)
